Styrene degradation - Thermococcus chitonophagus
KEGG pathway tch00643
Organism: Thermococcus chitonophagus (Prokaryotes > Archaea > Methanobacteriota > Thermococcus)
The steps and any description are KEGG's general ones. This genome's genes are matched to them by orthology.
Class: Metabolism > Xenobiotics biodegradation and metabolism

[Reactions]
Acrylamide => Acrylic acid. Acrylic acid + Ammonia <=> Acrylamide + H2O (R05551, EC 3.5.1.4). Catalysed by amidase: CHITON_0749.
2-Phenylacetamide => Phenylacetic acid. 2-Phenylacetamide + H2O <=> Phenylacetic acid + Ammonia (R02540, EC 3.5.1.4). Catalysed by amidase: CHITON_0749.
